EMBL GEMs Pseudohaliea rubra DSM 19751: Citric Acid Cycle
Organism: Pseudohaliea rubra DSM 19751
14 reactions and 22 genes.
The model file names no subsystems; reactions are grouped by the subsystem or pathway that their identifiers have in BiGG, VMH, KEGG or MetaCyc, so a group may be only a fragment of its pathway.

1. Oxoglutarate dehydrogenase (dihydrolipoamide S-succinyltransferase), EC 2.3.1.61
   CoA + S Succinyldihydrolipoamide -> Succinyl-CoA + Dihydrolipoamide  (cytosol)
   Genes: WP_035513351.1

2. Succinyl-CoA synthetase (ADP-forming), EC 6.2.1.5
   ATP + CoA + Succinate <-> ADP + Phosphate + Succinyl-CoA  (cytosol)
   Genes: WP_035513353.1 and WP_035513354.1

3. Fumarate reductase
   Fumarate + Menaquinol 8 -> Menaquinone 8 + Succinate  (cytosol)
   Genes: WP_035517006.1 and WP_035517008.1 and WP_035517009.1 and WP_035517010.1

4. Fumarate reductase, EC 1.3.99.1
   2-Demethylmenaquinol 8 + Fumarate -> 2-Demethylmenaquinone 8 + Succinate  (cytosol)
   Genes: WP_035517006.1 and WP_035517008.1 and WP_035517009.1 and WP_035517010.1

5. Fumarase, EC 4.2.1.2
   Fumarate + H2O <-> L-Malate  (cytosol)
   Genes: WP_035517104.1 or WP_035518144.1

6. Malate dehydrogenase, EC 1.1.1.37
   L-Malate + NAD+ <-> H+ + NADH + Oxaloacetate  (cytosol)
   Genes: WP_035513286.1

7. Citrate synthase, EC 2.3.3.3
   Acetyl-CoA + H2O + Oxaloacetate -> Citrate + CoA + H+  (cytosol)
   Genes: WP_035513337.1

8. Aconitase, EC 4.2.1.3
   Citrate <-> Isocitrate  (cytosol)
   Genes: WP_035515966.1 or WP_052094781.1

9. Aconitase (half-reaction B, Isocitrate hydro-lyase), EC 4.2.1.3
   Cis-Aconitate + H2O <-> Isocitrate  (cytosol)
   Genes: WP_035515966.1 or WP_052094781.1

10. Isocitrate dehydrogenase (NADP), EC 1.1.1.42
   Isocitrate + NADP+ <-> 2-Oxoglutarate + CO2 + NADPH  (cytosol)
   Genes: WP_035513458.1

11. 2-Oxogluterate dehydrogenase, EC 2.3.1.61
   2-Oxoglutarate + CoA + NAD+ -> CO2 + NADH + Succinyl-CoA  (cytosol)
   Genes: WP_035513349.1 and WP_035513351.1 and WP_035513352.1

12. Aconitase (half-reaction A, Citrate hydro-lyase), EC 4.2.1.3
   Citrate <-> Cis-Aconitate + H2O  (cytosol)
   Genes: WP_035515966.1 or WP_052094781.1

13. Citrate lyase, EC 4.1.3.6
   Citrate -> Acetate + Oxaloacetate  (cytosol)
   Genes: WP_052094331.1

14. Succinate dehydrogenase, EC 1.3.5.1
   FADH2 + Fumarate -> FAD + Succinate  (cytosol)
   Genes: WP_084592687.1 or (WP_035513342.1 and WP_035513344.1 and WP_035513346.1 and WP_035513347.1)